Glycerol fermentation in Jimgerdemannia flammicorona

Class: Polyol metabolism. Proteins placed by automatic annotation (unreviewed entries).

Sub-pathway: glycerone phosphate from glycerol (oxidative route)
Step 2 of 2: glycerone kinase (EC 2.7.1.29); triokinase (EC 2.7.1.28). Genes: BC936DRAFT_138070 (A0A433DNB5), BC938DRAFT_479753 (A0A433QXK4)
  dihydroxyacetone + ATP = dihydroxyacetone phosphate + ADP + H(+) [RHEA:15773]
  D-glyceraldehyde + ATP = D-glyceraldehyde 3-phosphate + ADP + H(+) [RHEA:13941]
